Pathway: Nicotinate and nicotinamide metabolism - Streptococcus macedonicus
KEGG pathway smn00760
Organism: Streptococcus macedonicus (Prokaryotes > Bacteria > Bacilli > Streptococcus)
Genes are placed on KEGG's reference pathway by orthology. The organism may not use every step.
Class: Metabolism > Metabolism of cofactors and vitamins

NAD biosynthesis, aspartate => quinolinate => NAD (module M00115, partly present)
Step 1: L-Aspartate => Iminoaspartate. Reaction R00481 or R07410 or R07407. No gene is listed for this step.
Step 2: Iminoaspartate => Quinolinate. Reaction R04292. No gene is listed for this step.
Step 3: Quinolinate => Nicotinate D-ribonucleotide. Nicotinate D-ribonucleotide + Diphosphate + CO2 <=> Quinolinate + 5-Phospho-alpha-D-ribose 1-diphosphate (R03348, EC 2.4.2.19). Catalysed by nicotinate-nucleotide pyrophosphorylase (carboxylating): nadC (SMA_1839).
Step 4: Nicotinate D-ribonucleotide <=> Deamino-NAD+. ATP + Nicotinate D-ribonucleotide <=> Diphosphate + Deamino-NAD+ (R03005, EC 2.7.7.18). Catalysed by nicotinate-nucleotide adenylyltransferase: nadD (SMA_1773).
Step 5: Deamino-NAD+ => NAD+. ATP + Deamino-NAD+ + Ammonia <=> AMP + Diphosphate + NAD+ (R00189, EC 6.3.1.5). Catalysed by NAD+ synthase: nadE (SMA_0441).

Further reactions
- Succinate semialdehyde => Succinate. Succinate semialdehyde + NAD+ + H2O <=> Succinate + NADH + H+ (R00713, EC 1.2.1.16). Catalysed by succinate-semialdehyde dehydrogenase / glutarate-semialdehyde dehydrogenase: ssdA (SMA_0829).
- Succinate semialdehyde => Succinate. Succinate semialdehyde + NADP+ + H2O <=> Succinate + NADPH + H+ (R00714, EC 1.2.1.16, 1.2.1.79). Catalysed by succinate-semialdehyde dehydrogenase / glutarate-semialdehyde dehydrogenase: ssdA.
- Nicotinate D-ribonucleotide <=> Nicotinate. Nicotinate D-ribonucleotide + Diphosphate + ADP + Orthophosphate <=> Nicotinate + 5-Phospho-alpha-D-ribose 1-diphosphate + ATP + H2O + H+ (R01724, EC 6.3.4.21). Catalysed by nicotinate phosphoribosyltransferase: pncB (SMA_0440).
- Nicotinate D-ribonucleoside <=> Nicotinate. Nicotinate D-ribonucleoside + Orthophosphate <=> Nicotinate + alpha-D-Ribose 1-phosphate + H+ (R02295, EC 2.4.2.1). Catalysed by purine-nucleoside phosphorylase: punA (SMA_0846); purine-nucleoside phosphorylase: deoD (SMA_0850).
- Nicotinamide D-ribonucleotide <=> NAD+. ATP + Nicotinamide D-ribonucleotide <=> Diphosphate + NAD+ (R00137, EC 2.7.7.18). Catalysed by nicotinate-nucleotide adenylyltransferase: nadD.
- NAD+ => NADP+. ATP + NAD+ <=> ADP + NADP+ (R00104, EC 2.7.1.23). Catalysed by NAD+ kinase: SMA_0940.
- Nicotinamide-beta-riboside <=> Nicotinamide. Nicotinamide-beta-riboside + Orthophosphate <=> Nicotinamide + alpha-D-Ribose 1-phosphate (R02294, EC 2.4.2.1). Catalysed by purine-nucleoside phosphorylase: punA; purine-nucleoside phosphorylase: deoD.

Compounds on the reference map, across all species
NAD+; NADP+; Pyruvate; Succinate; L-Aspartate; Glycerone phosphate; Fumarate; Nicotinamide; Propanoate; Succinate semialdehyde; Nicotinate; 4-Aminobutanoate; Nicotinamide D-ribonucleotide; Nicotine; Deamino-NAD+; 2,3-Dimethylmaleate; 6-Hydroxynicotinate; (S)-6-Hydroxynicotine; 2,5-Dihydroxypyridine; Nicotinate D-ribonucleotide; 6-Hydroxypseudooxynicotine; Maleic acid; Maleamate; Methylitaconate; 1-Methylnicotinamide; 2-Methyleneglutarate; (R)-6-Hydroxynicotine; 2,6-Dihydroxypyridine; Nicotinamide-beta-riboside; 2,3,6-Trihydroxypyridine; (2R,3S)-2,3-Dimethylmalate; Quinolinate; 6-Oxo-1,4,5,6-tetrahydronicotinate; Nicotinurate; Iminoaspartate; Nicotinate D-ribonucleoside; N1-Methyl-2-pyridone-5-carboxamide; N1-Methyl-4-pyridone-5-carboxamide; 1-Methylpyrrolinium; 2,6-Dihydroxynicotinate; 2,6-Dihydroxypseudooxynicotine; 4-Methylaminobutyrate; 2,6-Dihydroxy-N-methylmyosmine; Blue pigment; 2-Formylglutarate; (R)-Nicotine; (S)-2-(Hydroxymethyl)glutarate; N-Formylmaleamic acid; 4-Oxo-1-(3-pyridyl)-1-butanone; 3-Succinoylpyridine; 6-Hydroxy-3-succinoylpyridine; Pseudooxynicotine; 3,3'-Bipyridine-2,2',5,5',6,6'-hexol; 5-(N-Methyl-4,5-dihydro-1H-pyrrol-2-yl)pyridin-2-ol; N-Methylmyosmine

Related pathways
- Citrate cycle (TCA cycle); Alanine, aspartate and glutamate metabolism; Pyruvate metabolism; C5-Branched dibasic acid metabolism
